Tricarboxylic acid cycle in Legionella hackeliae

Class: Carbohydrate metabolism. Proteins placed by automatic annotation (unreviewed entries).

Sub-pathway: isocitrate from oxaloacetate
Step 1 of 2: citrate synthase (unknown stereospecificity) (EC 2.3.3.16); citrate (Si)-synthase (EC 2.3.3.1). Genes: gltA (LHA_1884, A0A0A8UTQ1)
  oxaloacetate + acetyl-CoA + H2O = citrate + CoA + H(+) [RHEA:16845]
Step 1 of 2: citrate synthase (unknown stereospecificity) (EC 2.3.3.16); citrate (Si)-synthase (EC 2.3.3.1); 2-methylcitrate synthase (EC 2.3.3.5). Genes: prpC (LHA_1615, A0A0A8UP87)
  oxaloacetate + acetyl-CoA + H2O = citrate + CoA + H(+) [RHEA:16845]
  propanoyl-CoA + oxaloacetate + H2O = (2S,3S)-2-methylcitrate + CoA + H(+) [RHEA:23780]
Step 2 of 2: aconitate hydratase (EC 4.2.1.3); 2-methylisocitrate dehydratase (EC 4.2.1.99). Genes: acn (LHA_1462, A0A0A8UNR1)
  citrate = D-threo-isocitrate [RHEA:10336]
  (2S,3R)-3-hydroxybutane-1,2,3-tricarboxylate = 2-methyl-cis-aconitate + H2O [RHEA:17941]

Sub-pathway: succinate from succinyl-CoA (ligase route)
Step 1 of 1: succinate--CoA ligase (ADP-forming) (EC 6.2.1.5); succinate--CoA ligase (GDP-forming) (EC 6.2.1.4). Genes: sucC (LHA_2938, A0A0A8UST1), sucD (LHA_2937, A0A0A8UYT6)
  succinate + ATP + CoA = succinyl-CoA + ADP + phosphate [RHEA:17661]
  GTP + succinate + CoA = succinyl-CoA + GDP + phosphate [RHEA:22120]

Sub-pathway: fumarate from succinate (eukaryal route)
Step 1 of 1: succinate dehydrogenase (EC 1.3.5.1). Genes: sdhA (LHA_2942, A0A0A8UYU2)
  a quinone + succinate = fumarate + a quinol [RHEA:40523]

Sub-pathway: (S)-malate from fumarate
Step 1 of 1: fumarate hydratase (EC 4.2.1.2). Genes: fumC (LHA_3210, A0A0A8UU11)
  (S)-malate = fumarate + H2O [RHEA:12460]

Not placed at a step:
Other members. Genes: sdhD (LHA_2943, A0A0A8UST6)
